One subsystem of EMBL GEMs Thermocrispum municipale DSM 44069, a genome-scale metabolic model of Thermocrispum municipale DSM 44069: 9 reactions and 11 genes.
The model file names no subsystems; reactions are grouped by the subsystem or pathway that their identifiers have in BiGG, VMH, KEGG or MetaCyc, so a group may be only a fragment of its pathway.

1. D-serine dehydrogenase
   NADP+ + D-Serine <-> 2-Aminomalonate semialdehyde + H+ + NADPH  (cytosol)
   Genes: WP_028852246.1

2. L-serine dehydrogenase, EC 1.1.1.276
   NADP+ + L-Serine <-> 2-Aminomalonate semialdehyde + H+ + NADPH  (cytosol)
   Genes: WP_028851417.1 or WP_028852246.1

3. Glycerate kinase, EC 2.7.1.31
   ATP + (R)-Glycerate -> D-Glycerate 2-phosphate + ADP + H+  (cytosol)
   Genes: WP_052344743.1

4. Phosphoglycerate dehydrogenase, EC 1.1.1.95
   3-Phospho-D-glycerate + NAD+ -> 3-Phosphohydroxypyruvate + H+ + NADH  (cytosol)
   Genes: WP_028849237.1 or WP_028850405.1

5. Phosphoserine transaminase, EC 2.6.1.52
   3-Phosphohydroxypyruvate + L-Glutamate -> 2-Oxoglutarate + O-Phospho-L-serine  (cytosol)
   Genes: WP_028849595.1

6. Phosphoserine phosphatase (L-serine), EC 3.1.3.3
   H2O + O-Phospho-L-serine -> Phosphate + L-Serine  (cytosol)
   Genes: WP_028850164.1 or WP_084612550.1

7. Glycine hydroxymethyltransferase, reversible, EC 2.1.2.1
   L-Serine + 5,6,7,8-Tetrahydrofolate <-> Glycine + H2O + 5,10-Methylenetetrahydrofolate  (cytosol)
   Genes: WP_028849732.1

8. Glycine C-acetyltransferase, EC 2.3.1.37
   Acetyl-CoA + Glycine <-> L-2-Amino-3-oxobutanoate + CoA  (cytosol)

9. L-serine deaminase, EC 4.3.1.19
   L-Serine -> Ammonium + Pyruvate  (cytosol)
   Genes: WP_028849651.1 or WP_028849973.1

Subsystem: Glycine and Serine Metabolism